Chorismate biosynthesis in Pedobacter cryophilus

Class: Metabolic intermediate biosynthesis. Proteins placed by automatic annotation (unreviewed entries).

Sub-pathway: chorismate from D-erythrose 4-phosphate and phosphoenolpyruvate
Step 3 of 7: 3-dehydroquinate dehydratase (EC 4.2.1.10). Genes: aroQ (FA046_09330, A0A4U1C104)
  3-dehydroquinate = 3-dehydroshikimate + H2O [RHEA:21096]
Step 5 of 7: shikimate kinase (EC 2.7.1.71). Genes: aroK (FA046_14040, A0A4U1BV16)
  shikimate + ATP = 3-phosphoshikimate + ADP + H(+) [RHEA:13121]
Step 6 of 7: 3-phosphoshikimate 1-carboxyvinyltransferase (EC 2.5.1.19). Genes: aroA (FA046_11305, A0A4U1C3Y2)
  3-phosphoshikimate + phosphoenolpyruvate = 5-O-(1-carboxyvinyl)-3-phosphoshikimate + phosphate [RHEA:21256]
Step 7 of 7: chorismate synthase (EC 4.2.3.5). Genes: aroC (FA046_11310, A0A4U1BYU1)
  5-O-(1-carboxyvinyl)-3-phosphoshikimate = chorismate + phosphate [RHEA:21020]
